superpathway of plastoquinol biosynthesis

Organism: Cajanus Cajan
Source: PigeonpeaCyc enzyme list, placed on PMN pathways by enzyme name (computationally predicted pathway/genome database)

Reaction steps:
[4-hydroxyphenylpyruvate biosynthesis]
1. L-tyrosine + 2-oxoglutarate <=> 3-(4-hydroxyphenyl)pyruvate + L-glutamate (EC 2.6.1.1, 2.6.1.57, 2.6.1.5, 2.6.1.27; TYROSINE-AMINOTRANSFERASE-RXN)
   enzyme: tyrosine aminotransferase, encoded by CAJAN_23941.1, CAJAN_23942.1, CAJAN_23943.1, CAJAN_36090.1, CAJAN_12045.1, CAJAN_40315.1, CAJAN_13333.1, CAJAN_15881.1
   enzyme: aromatic-amino-acid transaminase, encoded by CAJAN_46856.1
[nonaprenyl diphosphate biosynthesis I]
2. geranyl diphosphate + 7 3-methylbut-3-en-1-yl diphosphate => all-trans-nonaprenyl diphosphate + 7 diphosphate (EC 2.5.1.84; TRANS-OCTAPRENYLTRANSTRANSFERASE-RXN)
   enzyme: solanesyl diphosphate synthase, encoded by CAJAN_40330.1
[plastoquinol-9 biosynthesis I]
3. 3-(4-hydroxyphenyl)pyruvate + dioxygen => CO2 + homogentisate (EC 1.13.11.27; 4-HYDROXYPHENYLPYRUVATE-DIOXYGENASE-RXN)
   enzyme: 4-hydroxyphenylpyruvate dioxygenase, encoded by CAJAN_41891.1
4. all-trans-nonaprenyl diphosphate + homogentisate + H+ => 2-methyl-6-all-trans-nonaprenyl-1,4-benzoquinol + CO2 + diphosphate (EC 2.5.1.117; RXN-2761)
   enzyme: homogentisate solanyltransferase, encoded by CAJAN_10608.1, CAJAN_06467.1, CAJAN_06469.1, CAJAN_06470.1, CAJAN_06473.1, CAJAN_06475.1
5. S-adenosyl-L-methionine + 2-methyl-6-all-trans-nonaprenyl-1,4-benzoquinol => plastoquinol-9 + S-adenosyl-L-homocysteine + H+ (EC 2.1.1.295; RXN-2762)
   enzyme: 2-methyl-6-solanyl-1,4-benzoquinone methyltransferase, encoded by CAJAN_20363.1, CAJAN_19063.1, CAJAN_07110.1, CAJAN_30382.1

Genes (21): CAJAN_23941.1, CAJAN_23942.1, CAJAN_23943.1, CAJAN_36090.1, CAJAN_46856.1, CAJAN_12045.1, CAJAN_40315.1, CAJAN_13333.1, CAJAN_15881.1, CAJAN_40330.1, CAJAN_41891.1, CAJAN_10608.1, CAJAN_06467.1, CAJAN_06469.1, CAJAN_06470.1, CAJAN_06473.1, CAJAN_06475.1, CAJAN_20363.1, CAJAN_19063.1, CAJAN_07110.1, CAJAN_30382.1

Identifier: PWY-5864
Synonyms: superpathway of plastoquinone biosynthesis
Pathway class: Plastoquinol Biosynthesis
Sub-pathways: 4-hydroxyphenylpyruvate biosynthesis; nonaprenyl diphosphate biosynthesis I; plastoquinol-9 biosynthesis I
Linked pathways: L-tyrosine -> L-tyrosine Biosynthesis; geranyl diphosphate -> geranyl diphosphate biosynthesis; (2E,6E)-farnesyl diphosphate -> trans, trans-farnesyl diphosphate biosynthesis; chorismate -> chorismate biosynthesis I
Evidence in the reference record: computational

Summary (from the reference record of this pathway):
Plastoquinone, like ubiquinone, is a benzoquinone electron carrier. Plastoquinone is a member of the photosynthetic electron transport chain and is also a cofactor involved in the desaturation of phytoene in the synthesis of carotenoid, a photosynthetic pigment. It is found in higher plants, cyanobacteria and red, brown and green algae. Plastoquinone was isolated originally in in 1946 from alfalfa, but wasn't identified at the time. It was rediscovered in 1959 and its structure described in the same year (see [PMID 7022156]). The committed step in plastoquinone biosynthesis is condensation of homogentisate (providing the aromatic head) and solanesyl pyrophosphate (providing the hydrophobic prenyl tail). An analogous reaction is found in the pathway for vitamin E biosynthesis. There is some indication that the pathway for plastoquinone biosynthesis in cyanobacteria may be different than that of plants. Inactivation of the cyanobacterial 4-hydroxyphenylpyruvate dioxygenase, which catalyzes the conversion of p-hydroxyphenylpyruvate to homogentisate, while abolishing tocopherol biosynthesis, had no effect on the synthesis of plastoquinone [PMID 12123828]. This finding suggests that plastoquinone may be synthesized in cyanobacteria by a different pathway. However, such an alternative pathway has not been described.
